Pathway: Purine metabolism - Blautia argi
KEGG pathway blau00230
Organism: Blautia argi (Prokaryotes > Bacteria > Clostridia > Blautia)
Derived from the reference map by orthology, which does not show that the pathway is active here.
Class: Metabolism > Nucleotide metabolism

[De novo purine biosynthesis, PRPP + glutamine => IMP (module M00048, partly present)]
1) 5-Phospho-alpha-D-ribose 1-diphosphate + L-Glutamine => 5-Phosphoribosylamine. 5-Phosphoribosylamine + Diphosphate + L-Glutamate <=> L-Glutamine + 5-Phospho-alpha-D-ribose 1-diphosphate + H2O (R01072, EC 2.4.2.14). Catalysed by amidophosphoribosyltransferase: DQQ01_08900, DQQ01_11780.
2) 5-Phosphoribosylamine => 5'-Phosphoribosylglycinamide. ATP + 5-Phosphoribosylamine + Glycine <=> ADP + Orthophosphate + 5'-Phosphoribosylglycinamide (R04144, EC 6.3.4.13). Catalysed by phosphoribosylamine---glycine ligase: DQQ01_11510.
3) 5'-Phosphoribosylglycinamide => 5'-Phosphoribosyl-N-formylglycinamide. 10-Formyltetrahydrofolate + 5'-Phosphoribosylglycinamide <=> Tetrahydrofolate + 5'-Phosphoribosyl-N-formylglycinamide (R04325, EC 2.1.2.2). Catalysed by phosphoribosylglycinamide formyltransferase 1: DQQ01_11515.
4) 5'-Phosphoribosyl-N-formylglycinamide => 2-(Formamido)-N1-(5'-phosphoribosyl)acetamidine. ATP + 5'-Phosphoribosyl-N-formylglycinamide + L-Glutamine + H2O <=> ADP + Orthophosphate + 2-(Formamido)-N1-(5'-phosphoribosyl)acetamidine + L-Glutamate (R04463, EC 6.3.5.3). Catalysed by phosphoribosylformylglycinamidine synthase: DQQ01_04960.
5) 2-(Formamido)-N1-(5'-phosphoribosyl)acetamidine => Aminoimidazole ribotide. ATP + 2-(Formamido)-N1-(5'-phosphoribosyl)acetamidine <=> ADP + Orthophosphate + Aminoimidazole ribotide (R04208, EC 6.3.3.1). Catalysed by phosphoribosylformylglycinamidine cyclo-ligase: DQQ01_11520.
6) Aminoimidazole ribotide => 5-Carboxyamino-1-(5-phospho-D-ribosyl)imidazole. Reaction R07404. No gene is listed for this step.
7) 5-Carboxyamino-1-(5-phospho-D-ribosyl)imidazole <=> 1-(5-Phospho-D-ribosyl)-5-amino-4-imidazolecarboxylate (R07405, EC 5.4.99.18). Catalysed by 5-(carboxyamino)imidazole ribonucleotide mutase: purE (DQQ01_11525).
8) 1-(5-Phospho-D-ribosyl)-5-amino-4-imidazolecarboxylate <=> 1-(5'-Phosphoribosyl)-5-amino-4-(N-succinocarboxamide)-imidazole. ATP + 1-(5-Phospho-D-ribosyl)-5-amino-4-imidazolecarboxylate + L-Aspartate <=> ADP + Orthophosphate + 1-(5'-Phosphoribosyl)-5-amino-4-(N-succinocarboxamide)-imidazole (R04591, EC 6.3.2.6). Catalysed by phosphoribosylaminoimidazole-succinocarboxamide synthase: DQQ01_11960.
9) 1-(5'-Phosphoribosyl)-5-amino-4-(N-succinocarboxamide)-imidazole <=> 1-(5'-Phosphoribosyl)-5-amino-4-imidazolecarboxamide. 1-(5'-Phosphoribosyl)-5-amino-4-(N-succinocarboxamide)-imidazole <=> Fumarate + 1-(5'-Phosphoribosyl)-5-amino-4-imidazolecarboxamide (R04559, EC 4.3.2.2). Catalysed by adenylosuccinate lyase: DQQ01_11930.
10) 1-(5'-Phosphoribosyl)-5-amino-4-imidazolecarboxamide => 1-(5'-Phosphoribosyl)-5-formamido-4-imidazolecarboxamide. 10-Formyltetrahydrofolate + 1-(5'-Phosphoribosyl)-5-amino-4-imidazolecarboxamide <=> Tetrahydrofolate + 1-(5'-Phosphoribosyl)-5-formamido-4-imidazolecarboxamide (R04560, EC 2.1.2.3). Catalysed by phosphoribosylaminoimidazolecarboxamide formyltransferase / IMP cyclohydrolase: DQQ01_04595.
11) 1-(5'-Phosphoribosyl)-5-formamido-4-imidazolecarboxamide <=> IMP. IMP + H2O <=> 1-(5'-Phosphoribosyl)-5-formamido-4-imidazolecarboxamide (R01127, EC 3.5.4.10). Catalysed by phosphoribosylaminoimidazolecarboxamide formyltransferase / IMP cyclohydrolase: DQQ01_04595; IMP cyclohydrolase: DQQ01_04590.

[Adenine ribonucleotide biosynthesis, IMP => ADP,ATP (module M00049, partly present)]
1) IMP => N6-(1,2-Dicarboxyethyl)-AMP. GTP + IMP + L-Aspartate <=> GDP + Orthophosphate + N6-(1,2-Dicarboxyethyl)-AMP (R01135, EC 6.3.4.4). Catalysed by adenylosuccinate synthase: DQQ01_11920.
2) N6-(1,2-Dicarboxyethyl)-AMP => AMP. N6-(1,2-Dicarboxyethyl)-AMP <=> Fumarate + AMP (R01083, EC 4.3.2.2). Catalysed by adenylosuccinate lyase: DQQ01_11930.
3) AMP <=> ADP. ATP + AMP <=> 2 ADP (R00127, EC 2.7.4.3). Catalysed by adenylate kinase: DQQ01_02655.
4) ADP <=> ATP. Reaction R00331. No gene is listed for this step.

[Guanine ribonucleotide biosynthesis, IMP => GDP,GTP (module M00050, partly present)]
1) IMP => Xanthosine 5'-phosphate. IMP + NAD+ + H2O <=> Xanthosine 5'-phosphate + NADH + H+ (R01130, EC 1.1.1.205). Catalysed by IMP dehydrogenase: DQQ01_11810, DQQ01_12145.
2) Xanthosine 5'-phosphate => GMP. Reaction R01230 or R01231. No gene is listed for this step.
3) GMP <=> GDP. ATP + GMP <=> ADP + GDP (R00332, EC 2.7.4.8). Catalysed by guanylate kinase: DQQ01_10325, DQQ01_14980.
4) GDP <=> GTP. Reaction R00330. No gene is listed for this step.

[Guanine ribonucleotide degradation, GMP => Urate (module M00959, partly present)]
1) GMP => Guanosine. Reaction R01227. No gene is listed for this step.
2) Guanosine <=> Guanine. Guanosine + Orthophosphate <=> Guanine + alpha-D-Ribose 1-phosphate (R02147, EC 2.4.2.1). Catalysed by purine-nucleoside phosphorylase: DQQ01_08740; purine-nucleoside phosphorylase: deoD (DQQ01_00840); purine-nucleoside/S-methyl-5'-thioadenosine phosphorylase / adenosine deaminase: pgeF (DQQ01_09795).
3) Guanine => Xanthine. Guanine + H2O <=> Xanthine + Ammonia (R01676, EC 3.5.4.3). Catalysed by guanine deaminase: DQQ01_08660.
4) Xanthine => Urate. Reaction R02103 or R02107. No gene is listed for this step.

[Further reactions]
* Adenosine => Inosine. Adenosine + H2O <=> Inosine + Ammonia (R01560, EC 3.5.4.4). Catalysed by adenosine deaminase: add (DQQ01_15380); purine-nucleoside/S-methyl-5'-thioadenosine phosphorylase / adenosine deaminase: pgeF.
* Inosine <=> Hypoxanthine. Inosine + Orthophosphate <=> Hypoxanthine + alpha-D-Ribose 1-phosphate (R01863, EC 2.4.2.1). Catalysed by purine-nucleoside phosphorylase: DQQ01_08740; purine-nucleoside phosphorylase: deoD; purine-nucleoside/S-methyl-5'-thioadenosine phosphorylase / adenosine deaminase: pgeF.
* D-Ribose 5-phosphate => 5-Phospho-alpha-D-ribose 1-diphosphate. ATP + D-Ribose 5-phosphate <=> AMP + 5-Phospho-alpha-D-ribose 1-diphosphate (R01049, EC 2.7.6.1). Catalysed by ribose-phosphate pyrophosphokinase: DQQ01_14095.
* 1-(5'-Phosphoribosyl)-5-amino-4-imidazolecarboxamide <=> 5-Amino-4-imidazolecarboxyamide. 1-(5'-Phosphoribosyl)-5-amino-4-imidazolecarboxamide + Diphosphate <=> 5-Amino-4-imidazolecarboxyamide + 5-Phospho-alpha-D-ribose 1-diphosphate (R04378, EC 2.4.2.7). Catalysed by adenine phosphoribosyltransferase: DQQ01_10665.
* Adenine => Hypoxanthine. Adenine + H2O <=> Hypoxanthine + Ammonia (R01244, EC 3.5.4.2). Catalysed by adenine deaminase: DQQ01_14795.
* Hypoxanthine => IMP. IMP + Diphosphate <=> Hypoxanthine + 5-Phospho-alpha-D-ribose 1-diphosphate (R01132, EC 2.4.2.8). Catalysed by hypoxanthine phosphoribosyltransferase: hpt (DQQ01_13610).
* Adenine <=> Deoxyadenosine. Deoxyadenosine + Orthophosphate <=> Adenine + 2-Deoxy-D-ribose 1-phosphate (R02557, EC 2.4.2.1). Catalysed by purine-nucleoside phosphorylase: DQQ01_08740; purine-nucleoside phosphorylase: deoD.
* dAMP <=> dADP. ATP + dAMP <=> ADP + dADP (R01547, EC 2.7.4.3). Catalysed by adenylate kinase: DQQ01_02655.
* Deoxyadenosine => Deoxyinosine. Deoxyadenosine + H2O <=> Deoxyinosine + Ammonia (R02556, EC 3.5.4.4). Catalysed by adenosine deaminase: add.
* Deoxyinosine <=> Hypoxanthine. Deoxyinosine + Orthophosphate <=> Hypoxanthine + 2-Deoxy-D-ribose 1-phosphate (R02748, EC 2.4.2.1). Catalysed by purine-nucleoside phosphorylase: DQQ01_08740; purine-nucleoside phosphorylase: deoD.
* AMP <=> Adenine. AMP + Diphosphate <=> Adenine + 5-Phospho-alpha-D-ribose 1-diphosphate (R00190, EC 2.4.2.7). Catalysed by adenine phosphoribosyltransferase: DQQ01_10665.
* Adenosine <=> Adenine. Adenosine + Orthophosphate <=> Adenine + alpha-D-Ribose 1-phosphate (R01561, EC 2.4.2.1). Catalysed by purine-nucleoside phosphorylase: DQQ01_08740; purine-nucleoside phosphorylase: deoD; purine-nucleoside/S-methyl-5'-thioadenosine phosphorylase / adenosine deaminase: pgeF.
* Xanthine => Xanthosine 5'-phosphate. Xanthosine 5'-phosphate + Diphosphate <=> Xanthine + 5-Phospho-alpha-D-ribose 1-diphosphate (R02142, EC 2.4.2.22, 2.4.2.8). Catalysed by hypoxanthine phosphoribosyltransferase: hpt; xanthine phosphoribosyltransferase: DQQ01_11740.
* Xanthosine <=> Xanthine. Xanthosine + Orthophosphate <=> Xanthine + alpha-D-Ribose 1-phosphate (R02297, EC 2.4.2.1). Catalysed by purine-nucleoside phosphorylase: DQQ01_08740; purine-nucleoside phosphorylase: deoD.
* P1,P4-Bis(5'-adenosyl)tetraphosphate => ADP. P1,P4-Bis(5'-adenosyl)tetraphosphate + H2O <=> 2 ADP (R00125, EC 3.6.1.41). Catalysed by bis(5'-nucleosyl)-tetraphosphatase (symmetrical): DQQ01_06565.
* ADP => dADP. dADP + Thioredoxin disulfide + H2O <=> Thioredoxin + ADP (R02017, EC 1.17.4.1). Catalysed by ribonucleoside-diphosphate reductase alpha chain: DQQ01_04690, DQQ01_09130; ribonucleoside-diphosphate reductase beta chain: DQQ01_04695.
* ATP => dATP. ATP + Formate <=> dATP + CO2 + H2O (R11634, EC 1.1.98.6). Catalysed by ribonucleoside-triphosphate reductase (formate): nrdD (DQQ01_02935).
* Guanine => GMP. GMP + Diphosphate <=> Guanine + 5-Phospho-alpha-D-ribose 1-diphosphate (R01229, EC 2.4.2.22, 2.4.2.8). Catalysed by hypoxanthine phosphoribosyltransferase: hpt; xanthine phosphoribosyltransferase: DQQ01_11740.
* GDP => dGDP. dGDP + Thioredoxin disulfide + H2O <=> GDP + Thioredoxin (R02019, EC 1.17.4.1). Catalysed by ribonucleoside-diphosphate reductase alpha chain: DQQ01_04690, DQQ01_09130; ribonucleoside-diphosphate reductase beta chain: DQQ01_04695.
* dGTP => dGMP. dGTP + H2O <=> dGMP + Diphosphate (R01855, EC 3.6.1.-). Catalysed by XTP/dITP diphosphohydrolase: DQQ01_13805.
* dGMP <=> dGDP. ATP + dGMP <=> ADP + dGDP (R02090, EC 2.7.4.8). Catalysed by guanylate kinase: DQQ01_10325, DQQ01_14980.
* N6-Succino-2-amino-2'-deoxyadenylate => dZMP. N6-Succino-2-amino-2'-deoxyadenylate <=> dZMP + Fumarate (R12851, EC 4.3.2.2). Catalysed by adenylosuccinate lyase: DQQ01_11930.
* dZMP => dZDP. dZMP + ATP <=> dZDP + ADP (R12852, EC 2.7.4.8). Catalysed by guanylate kinase: DQQ01_10325, DQQ01_14980.
* Deoxyguanosine <=> Guanine. Deoxyguanosine + Orthophosphate <=> Guanine + 2-Deoxy-D-ribose 1-phosphate (R01969, EC 2.4.2.1). Catalysed by purine-nucleoside phosphorylase: DQQ01_08740; purine-nucleoside phosphorylase: deoD.
* dGTP => Deoxyguanosine. dGTP + H2O <=> Deoxyguanosine + Triphosphate (R01856, EC 3.1.5.1). Catalysed by dGTPase: DQQ01_08465.
* GTP => Guanosine 3'-diphosphate 5'-triphosphate. ATP + GTP <=> AMP + Guanosine 3'-diphosphate 5'-triphosphate (R00429, EC 2.7.6.5). Catalysed by GTP diphosphokinase / guanosine-3',5'-bis(diphosphate) 3'-diphosphatase: DQQ01_10660; GTP pyrophosphokinase: DQQ01_08815, DQQ01_11280.
* Guanosine 3'-diphosphate 5'-triphosphate <=> Guanosine 3',5'-bis(diphosphate). Guanosine 3'-diphosphate 5'-triphosphate + H2O <=> Guanosine 3',5'-bis(diphosphate) + Orthophosphate (R03409, EC 3.6.1.11, 3.6.1.40). Catalysed by exopolyphosphatase / guanosine-5'-triphosphate,3'-diphosphate pyrophosphatase: DQQ01_05530.
* Guanosine 3',5'-bis(diphosphate) <=> GDP. Guanosine 3',5'-bis(diphosphate) + H2O <=> GDP + Diphosphate (R00336, EC 3.1.7.2). Catalysed by GTP diphosphokinase / guanosine-3',5'-bis(diphosphate) 3'-diphosphatase: DQQ01_10660.
* GTP => dGTP. GTP + Formate <=> dGTP + CO2 + H2O (R11633, EC 1.1.98.6). Catalysed by ribonucleoside-triphosphate reductase (formate): nrdD.
* ITP => IMP. ITP + H2O <=> IMP + Diphosphate (R00720, EC 3.6.1.66). Catalysed by XTP/dITP diphosphohydrolase: DQQ01_13805.
* ADP-ribose => D-Ribose 5-phosphate. ADP-ribose + H2O <=> AMP + D-Ribose 5-phosphate (R01054, EC 3.6.1.13, 3.6.1.-). Catalysed by ADP-ribose diphosphatase: DQQ01_03815.
* alpha-D-Ribose 1-phosphate <=> D-Ribose 5-phosphate (R01057, EC 5.4.2.2, 5.4.2.7). Catalysed by phosphoglucomutase: DQQ01_13650; phosphopentomutase: DQQ01_00845, DQQ01_04445.
* XTP => Xanthosine 5'-phosphate. XTP + H2O <=> Xanthosine 5'-phosphate + Diphosphate (R02720, EC 3.6.1.66). Catalysed by XTP/dITP diphosphohydrolase: DQQ01_13805.
* dITP => 2'-Deoxyinosine 5'-phosphate. dITP + H2O <=> 2'-Deoxyinosine 5'-phosphate + Diphosphate (R03531, EC 3.6.1.66). Catalysed by XTP/dITP diphosphohydrolase: DQQ01_13805.

[Modules complete in this genome]
* PRPP biosynthesis, ribose-5P => PRPP (M00005)
